Phytoene biosynthesis in Streptomyces jeddahensis

Class: Carotenoid biosynthesis. Proteins placed by automatic annotation (unreviewed entries).

Other members. Genes: crtB_1 (STSP_41840, A0A177HP39)
